# Kwoniella shivajii isolate CBS 11374

Carbohydrate-active enzymes of this genome, by CAZy family (locus or protein name [GenBank protein]).
Taxonomy ID: 564305
Lineage: cellular organisms; Eukaryota; Opisthokonta; Fungi; Dikarya; Basidiomycota; Agaricomycotina; Tremellomycetes; Tremellales; Cryptococcaceae; Kwoniella
Glycoside Hydrolases (GH) in 118 proteins; GlycosylTransferases (GT) in 80 proteins; Polysaccharide Lyases (PL) in 7 proteins; Carbohydrate Esterases (CE) in 12 proteins; Auxiliary Activitys (AA) in 19 proteins; Carbohydrate-Binding Modules (CBM) in 22 proteins

GH1
  IL334_006903 (fragment) [WRT69912.1]
GH2
  IL334_001094 [WRT64165.1]
  IL334_002964 (fragment) [WRT66013.1]
  IL334_006901 (fragment) [WRT69910.1]
GH3
  IL334_001123 [WRT64194.1]
  IL334_002232 [WRT65289.1]
  IL334_005211 [WRT68235.1]
  IL334_005489 (fragment) [WRT68513.1]
GH5
  IL334_002965 (fragment) [WRT66014.1]
  IL334_001795 [WRT64859.1]
  IL334_002593 [WRT65648.1]
  IL334_000025 [WRT63122.1]
  IL334_001905 [WRT64964.1]
  IL334_002419 [WRT65476.1]
  IL334_007670 [WRT70672.1]
  IL334_005420 [WRT68444.1]
  IL334_003526 [WRT66567.1]
  IL334_004093 [WRT67127.1]
  IL334_005789 [WRT68809.1]
  IL334_007115 [WRT70121.1]
  IL334_003402 [WRT66444.1]
  IL334_006305 [WRT69321.1]
GH9
  IL334_002750 [WRT65801.1]
GH10
  IL334_002227 (fragment) [WRT65284.1]
GH13
  IL334_000298 [WRT63393.1]
  IL334_000334 [WRT63429.1]
  IL334_000812 [WRT63886.1]
  IL334_002284 [WRT65341.1]
  IL334_006953 [WRT69962.1]
  IL334_003163 [WRT66210.1]
  IL334_005372 [WRT68396.1]
GH13+GH133
  IL334_001438 [WRT64506.1]
GH13+GT5
  IL334_006985 [WRT69992.1]
GH15
  IL334_006590 [WRT69601.1]
  IL334_003606 [WRT66647.1]
GH16
  IL334_001453 [WRT64521.1]
  IL334_003114 [WRT66161.1]
  IL334_002281 [WRT65338.1]
  IL334_000802 [WRT63876.1]
  IL334_000991 [WRT64063.1]
  IL334_000312 [WRT63407.1]
  IL334_001818 [WRT64882.1]
  IL334_000803 [WRT63877.1]
  IL334_004920 [WRT67946.1]
  IL334_003547 [WRT66588.1]
  IL334_004553 [WRT67581.1]
  IL334_006209 [WRT69225.1]
GH17
  IL334_003678 [WRT66715.1]
GH18
  IL334_000771 [WRT63846.1]
  IL334_006508 [WRT69522.1]
  IL334_005533 (fragment) [WRT68556.1]
  IL334_005535 [WRT68558.1]
  IL334_005542 (fragment) [WRT68565.1]
  IL334_007156 [WRT70162.1]
  IL334_005530 (fragment) [WRT68553.1]
GH23
  IL334_001476 [WRT64544.1]
GH28
  IL334_002056 [WRT65114.1]
  IL334_002856 [WRT65905.1]
  IL334_003837 [WRT66874.1]
  IL334_004608 [WRT67636.1]
GH31
  IL334_001152 [WRT64223.1]
  IL334_002614 [WRT65669.1]
  IL334_002297 [WRT65354.1]
  IL334_004385 [WRT67414.1]
GH32
  IL334_000698 [WRT63773.1]
GH33
  IL334_006922 [WRT69931.1]
GH36
  IL334_000727 [WRT63802.1]
GH37
  IL334_005566 [WRT68588.1]
  IL334_004142 [WRT67176.1]
GH38
  IL334_003736 [WRT66773.1]
  IL334_007532 [WRT70534.1]
GH43
  IL334_001636 [WRT64702.1]
GH47
  IL334_000377 [WRT63472.1]
  IL334_005239 [WRT68263.1]
  IL334_004462 [WRT67490.1]
GH51
  IL334_001339 [WRT64407.1]
GH71
  IL334_001005 [WRT64077.1]
  IL334_004926 [WRT67952.1]
  IL334_004705 [WRT67733.1]
  IL334_005479 [WRT68503.1]
  IL334_006061 [WRT69078.1]
GH72+CBM43
  IL334_005824 [WRT68843.1]
GH78
  IL334_005147 [WRT68172.1]
  IL334_005209 [WRT68233.1]
  IL334_005734 [WRT68754.1]
  IL334_004447 [WRT67475.1]
GH79
  IL334_000248 [WRT63343.1]
  IL334_001329 [WRT64397.1]
GH88
  IL334_000732 [WRT63807.1]
GH92
  IL334_003646 [WRT66686.1]
GH105
  IL334_002245 [WRT65302.1]
  IL334_005771 [WRT68791.1]
  IL334_004453 [WRT67481.1]
GH106
  IL334_004452 [WRT67480.1]
GH115
  IL334_005529 [WRT68552.1]
  IL334_006842 [WRT69851.1]
GH127
  IL334_006298 [WRT69314.1]
GH128
  IL334_000631 [WRT63708.1]
  IL334_000632 [WRT63709.1]
  IL334_007131 [WRT70137.1]
  IL334_004226 [WRT67259.1]
  IL334_003239 [WRT66286.1]
  IL334_006886 [WRT69895.1]
  IL334_007132 [WRT70138.1]
GH152
  IL334_003157 [WRT66204.1]
GH154
  IL334_001227 [WRT64296.1]
  IL334_000734 [WRT63809.1]
GHnc
  IL334_005238 [WRT68262.1]
  IL334_007031 [WRT70037.1]
  IL334_005879 [WRT68897.1]
  IL334_005874 [WRT68892.1]
  IL334_007171 [WRT70177.1]
  IL334_005880 [WRT68898.1]
GT1
  IL334_000946 [WRT64019.1]
  IL334_001442 [WRT64510.1]
  IL334_006966 [WRT69975.1]
  IL334_004427 [WRT67455.1]
  IL334_007407 [WRT70409.1]
  IL334_007537 [WRT70539.1]
  IL334_005688 [WRT68708.1]
GT2
  IL334_002957 [WRT66006.1]
  IL334_000069 [WRT63166.1]
  IL334_002325 [WRT65382.1]
  IL334_002008 [WRT65066.1]
  IL334_004079 [WRT67113.1]
  IL334_006947 (fragment) [WRT69956.1]
  IL334_005517 [WRT68540.1]
  IL334_005414 [WRT68438.1]
GT3
  IL334_001754 [WRT64818.1]
GT4
  IL334_001739 [WRT64804.1]
  IL334_001797 [WRT64861.1]
  IL334_001362 [WRT64430.1]
  IL334_004596 [WRT67624.1]
  IL334_006943 [WRT69952.1]
GT8
  IL334_002746 [WRT65797.1]
  IL334_000279 [WRT63374.1]
  IL334_000902 [WRT63975.1]
  IL334_001500 [WRT64568.1]
GT15
  IL334_004155 [WRT67189.1]
GT20
  IL334_000278 [WRT63373.1]
  IL334_004088 [WRT67122.1]
GT21
  IL334_002358 [WRT65415.1]
GT22
  IL334_000414 [WRT63509.1]
  IL334_001079 [WRT64150.1]
  IL334_006218 [WRT69234.1]
GT24
  IL334_003951 [WRT66985.1]
GT31
  IL334_002084 [WRT65142.1]
  IL334_000722 [WRT63797.1]
  IL334_004612 [WRT67640.1]
GT32
  IL334_002779 [WRT65829.1]
  IL334_004826 [WRT67852.1]
  IL334_007508 [WRT70510.1]
  IL334_006243 [WRT69259.1]
GT33
  IL334_005183 [WRT68208.1]
GT35
  IL334_005921 [WRT68939.1]
GT39
  IL334_001565 [WRT64632.1]
  IL334_001944 [WRT65003.1]
  IL334_004554 [WRT67582.1]
GT47
  IL334_005596 [WRT68618.1]
GT48
  IL334_005797 [WRT68817.1]
GT50
  IL334_004227 [WRT67260.1]
GT58
  IL334_003511 [WRT66552.1]
GT66
  IL334_007029 [WRT70036.1]
GT69
  IL334_000824 [WRT63898.1]
  IL334_000826 (fragment) [WRT63900.1]
  IL334_007903 [WRT70904.1]
  IL334_006749 [WRT69758.1]
  IL334_007743 [WRT70744.1]
GT71
  IL334_001850 [WRT64911.1]
  IL334_003760 (fragment) [WRT66797.1]
GT76
  IL334_001015 [WRT64086.1]
GT90
  IL334_001085 [WRT64156.1]
  IL334_000693 [WRT63768.1]
  IL334_004084 [WRT67118.1]
  IL334_004883 [WRT67909.1]
  IL334_006329 [WRT69345.1]
  IL334_003536 [WRT66577.1]
  IL334_007497 [WRT70499.1]
  IL334_004524 [WRT67552.1]
  IL334_004730 [WRT67758.1]
GT139
  IL334_005383 [WRT68407.1]
  IL334_003168 [WRT66215.1]
GTnc
  IL334_001972 [WRT65030.1]
  IL334_001971 [WRT65029.1]
  IL334_007116 [WRT70122.1]
  IL334_003300 [WRT66345.1]
  IL334_004010 (fragment) [WRT67044.1]
  IL334_007113 [WRT70119.1]
  IL334_007185 [WRT70191.1]
  IL334_005441 [WRT68465.1]
  IL334_005597 [WRT68619.1]
  IL334_004977 [WRT68002.1]
PL4
  IL334_006439 [WRT69453.1]
  IL334_003769 [WRT66806.1]
PL14
  IL334_006767 [WRT69776.1]
  IL334_003483 (fragment) [WRT66524.1]
  IL334_004484 (fragment) [WRT67512.1]
  IL334_005536 [WRT68559.1]
PL35
  IL334_001078 [WRT64149.1]
CE4
  IL334_005092 [WRT68117.1]
  IL334_006073 [WRT69090.1]
  IL334_004822 [WRT67848.1]
  IL334_006050 [WRT69067.1]
  IL334_006330 (fragment) [WRT69346.1]
  IL334_004547 [WRT67575.1]
  IL334_003711 [WRT66748.1]
  IL334_006049 [WRT69066.1]
CE5
  IL334_006537 [WRT69550.1]
CE8
  IL334_005243 [WRT68267.1]
CE9
  IL334_001061 [WRT64132.1]
CEnc
  IL334_007450 [WRT70452.1]
AA1
  IL334_001437 [WRT64505.1]
  IL334_001731 [WRT64797.1]
  IL334_005638 [WRT68659.1]
  IL334_005644 [WRT68665.1]
AA2
  IL334_005310 [WRT68334.1]
  IL334_004697 [WRT67725.1]
AA3
  IL334_002462 [WRT65517.1]
  IL334_007887 [WRT70888.1]
  IL334_007593 [WRT70595.1]
AA5
  IL334_000189 [WRT63285.1]
  IL334_006014 [WRT69031.1]
  IL334_005195 [WRT68219.1]
AA6
  IL334_004318 [WRT67347.1]
  IL334_004317 [WRT67346.1]
AA9
  IL334_007439 [WRT70441.1]
AA11
  IL334_005541 [WRT68564.1]
AA14
  IL334_005260 [WRT68284.1]
  IL334_003296 [WRT66341.1]
AAnc
  IL334_003838 [WRT66875.1]
CBM13
  IL334_000014 [WRT63111.1]
  IL334_001432 [WRT64500.1]
  IL334_003576 [WRT66617.1]
  IL334_006904 [WRT69913.1]
  IL334_005110 [WRT68135.1]
CBM13+GH5
  IL334_007535 [WRT70537.1]
CBM18+GH16
  IL334_000086 [WRT63183.1]
CBM21
  IL334_000829 [WRT63903.1]
  IL334_006484 [WRT69498.1]
CBM48
  IL334_002884 [WRT65933.1]
  IL334_002134 [WRT65191.1]
CBM48+GH13
  IL334_003471 [WRT66512.1]
CBM50
  IL334_007151 [WRT70157.1]
CBM50+CBM50
  IL334_002440 [WRT65497.1]
CBM67+GH78
  IL334_002196 [WRT65253.1]
CBMnc
  IL334_000016 [WRT63113.1]
  IL334_003948 [WRT66982.1]
CBMnc+CBM13
  IL334_000015 [WRT63112.1]
  IL334_003787 [WRT66824.1]